Chlorophyll cycle

Organism: Eragrostis tef
Source: Plant Reactome R-ETE-1119320; GO: chlorophyll cycle (GO:0033354)

Inferred computationally, by protein orthology, from the curated rice pathway; names of forms and residue numbers follow that pathway's proteins.

Parent pathway: Cofactor biosyntheses

Steps:

1. chlorophyll a+diphosphate->chlorophyllide a+phytyl-PP
chlorophyll a + PPi -> chlorophyllide a + phytyl-PP
Takes place in: plastid stroma
Where:
  phytyl-PP = (E)-3,7,11,15-tetramethylhexadec-2-en-1-yl diphosphate